MapMan bin: Amino acid metabolism > degradation > branched-chain amino acid
Species: Eragrostis curvula
Database: MapMan bin assignment (PLAZA 5.0)
Identifier: 4.2.7
Parent bin: Amino acid metabolism > degradation
Child terms with annotated genes: Amino acid metabolism > degradation > branched-chain amino acid > branched-chain aminotransferase (BCAT) (3); Amino acid metabolism > degradation > branched-chain amino acid > branched-chain alpha-keto acid dehydrogenase complex (7); Amino acid metabolism > degradation > branched-chain amino acid > 3-hydroxyisobutyryl-CoA hydrolase (CHY) (4); Amino acid metabolism > degradation > branched-chain amino acid > leucine (13); Amino acid metabolism > degradation > branched-chain amino acid > valine (1); Amino acid metabolism > degradation > branched-chain amino acid > isoleucine (1); Amino acid metabolism > degradation > branched-chain amino acid > acyl-CoA dehydrogenase oxidation (5)

Amino acid metabolism > degradation > branched-chain amino acid > branched-chain aminotransferase (BCAT) (3):
EJB05_07448, EJB05_23480, EJB05_38399

Amino acid metabolism > degradation > branched-chain amino acid > branched-chain alpha-keto acid dehydrogenase complex (7):
EJB05_15117, EJB05_33474, EJB05_02512, EJB05_30790, EJB05_02670, EJB05_15175, EJB05_30689

Amino acid metabolism > degradation > branched-chain amino acid > 3-hydroxyisobutyryl-CoA hydrolase (CHY) (4):
EJB05_23272, EJB05_23273, EJB05_23449, EJB05_23461

Amino acid metabolism > degradation > branched-chain amino acid > leucine (13):
EJB05_00494, EJB05_02143, EJB05_32352, EJB05_20533, EJB05_20534, EJB05_55159, EJB05_02140, EJB05_29658, EJB05_53224, EJB05_02172, EJB05_55154, EJB05_49010, EJB05_00482

Amino acid metabolism > degradation > branched-chain amino acid > valine (1):
EJB05_41954

Amino acid metabolism > degradation > branched-chain amino acid > isoleucine (1):
EJB05_41954

Amino acid metabolism > degradation > branched-chain amino acid > acyl-CoA dehydrogenase oxidation (5):
EJB05_03382, EJB05_23727, EJB05_03398, EJB05_23716, EJB05_47425
